Cell cycle organisation > cytokinesis > preprophase microtubule organization > TON1-TRM-PP2A (TTP) preprophase band formation complex > component TON1
Carica papaya, MapMan bin assignment (PLAZA 5.0)

Identifier: 13.4.1.2.1
Parent bin: Cell cycle organisation > cytokinesis > preprophase microtubule organization > TON1-TRM-PP2A (TTP) preprophase band formation complex

Genes assigned to this bin (1):
- Cpa.g.sc1.281
